RNA biosynthesis > siRNA biogenesis > RDR2 ssRNA polymerase
Arabidopsis thaliana, MapMan bin assignment (Mercator4 X4, Ensembl Plants 39)

Identifier: 15.5.2
Parent bin: RNA biosynthesis > siRNA biogenesis

Genes assigned to this bin (1):
- RDR2 (RNA-dependent RNA polymerase 2)
